Type III secretion system in Citromicrobium JL477

Genome GCF_001304795.1 (Alphaproteobacteria); 4 of 37 orthologous groups present.

- MltE, Lytic murein transglycosylase or regulatory protein (may contain LysM/invasin domain), includes type III secretion system proteins IagB/IpgF/YsaH (COG0741): WG74_RS11160 (WP_010237435.1, 583 aa), WG74_RS13865 (WP_231679761.1, 647 aa), WG74_RS15705 (WP_231680738.1, 305 aa)
- SctL, Flagellar biosynthesis/Type III secretion system stator protein FliH/YscL/OrgB/HrpE, SctL family (COG1317): WG74_RS04740 (WP_010236233.1, 229 aa), WG74_RS15825 (WP_040378464.1, 199 aa)
- SctN, Flagellar biosynthesis/Type III secretion system ATPase FliI/YscN/InvC/EscN, SctN family (COG1157): WG74_RS04860 (WP_010236176.1, 442 aa)
- SctQ, Flagellar biosynthesis/Type III secretion system protein FliN/YscQ/SpaO/HrcQ, SctQ family (COG1886): WG74_RS00030 (WP_010233958.1, 118 aa), WG74_RS04750 (WP_050775848.1, 123 aa)
Not found in this genome: FlgN (COG3418), LcrH (COG6021), LcrQ (COG6030), SctA (COG6009), SctB (COG6010), SctD (COG6011), SctE (COG5613), SctF (COG6012), SctG (COG3126), SctI (COG6013), SctJ (COG4669), SctK (COG6014), SctO (COG6015), SctP (COG6016), SctR (COG4790), SctS (COG4794), SctT (COG4791), SctU (COG4792), SctV (COG4789), SctW (COG6017), SycN (COG6023), TyeA (COG6024), YlqH (COG2257), YopE (COG6025), YopH (COG5599), YopM (COG4886), YopP (COG6026), YopR (COG6028), YopT (COG6029), YscB (COG6020), YscE (COG6019), YscG (COG6018), YscX (COG6022)
